Glycine cleavage in Tepiditoga spiralis sy52

Genome GCF_014701195.1 (Thermotogota); 5 of 5 orthologous groups present.

- GcvP1, Glycine cleavage system protein P (pyridoxal-binding), N-terminal domain (COG0403; EC 1.4.4.2): IGS63_RS07665 (WP_190613856.1, 447 aa)
  N(6)-[(R)-lipoyl]-L-lysyl-[glycine-cleavage complex H protein] + glycine + H(+) = N(6)-[(R)-S(8)-aminomethyldihydrolipoyl]-L-lysyl-[glycine-cleavage complex H protein] + CO2
- GcvP2, Glycine cleavage system protein P (pyridoxal-binding), C-terminal domain (COG1003; EC 1.4.4.2): IGS63_RS07670 (WP_190613858.1, 475 aa)
  N(6)-[(R)-lipoyl]-L-lysyl-[glycine-cleavage complex H protein] + glycine + H(+) = N(6)-[(R)-S(8)-aminomethyldihydrolipoyl]-L-lysyl-[glycine-cleavage complex H protein] + CO2
- GcvT, Glycine cleavage system protein T (aminomethyltransferase) (COG0404; EC 2.1.2.10): IGS63_RS07660 (WP_190613854.1, 369 aa)
  N(6)-[(R)-S(8)-aminomethyldihydrolipoyl]-L-lysyl-[protein] + (6S)-5,6,7,8-tetrahydrofolate = N(6)-[(R)-dihydrolipoyl]-L-lysyl-[protein] + (6R)-5,10-methylene-5,6,7,8-tetrahydrofolate + NH4(+)
- GcvH, Glycine cleavage system protein H (lipoate-binding) (COG0509): IGS63_RS01175 (WP_190615228.1, 115 aa), IGS63_RS08150 (WP_190614009.1, 113 aa)
- Lpd, Dihydrolipoyl dehydrogenase (COG1249; EC 1.8.1.4): IGS63_RS02785 (WP_190615511.1, 410 aa), IGS63_RS06775 (WP_190613581.1, 448 aa), IGS63_RS08145 (WP_190614008.1, 455 aa), IGS63_RS10685 (WP_190614829.1, 452 aa)
  N(6)-[(R)-dihydrolipoyl]-L-lysyl-[protein] + NAD(+) = N(6)-[(R)-lipoyl]-L-lysyl-[protein] + NADH + H(+)
